Virion - Herpesvirus - Cotesia typhae
KEGG pathway ctyp03266
Organism: Cotesia typhae (Eukaryotes > Animals > Insects > Hymenoptera)
The steps and any description are KEGG's general ones. This genome's genes are matched to them by orthology.
Only part of this genome's gene assignments is listed here.
Class: Genetic Information Processing > Information processing in viruses

Genes
  Ide (141537513): (RefSeq) insulin degrading metalloproteinase [K01408; EC 3.4.24.56]
